L-arginine biosynthesis in Mycobacterium marinum M

Class: Amino-acid biosynthesis. Proteins placed by automatic annotation (unreviewed entries).

Sub-pathway: N(2)-acetyl-L-ornithine from L-glutamate
Step 1 of 4: amino-acid N-acetyltransferase (EC 2.3.1.1); glutamate N-acetyltransferase (EC 2.3.1.35). Genes: argJ (MMAR_2463, B2HR27)
  L-glutamate + acetyl-CoA = N-acetyl-L-glutamate + CoA + H(+) [RHEA:24292]
  N(2)-acetyl-L-ornithine + L-glutamate = N-acetyl-L-glutamate + L-ornithine [RHEA:15349]
Step 3 of 4: N-acetyl-gamma-glutamyl-phosphate reductase (EC 1.2.1.38). Genes: argC (MMAR_2462, B2HR26)
  N-acetyl-L-glutamate 5-semialdehyde + phosphate + NADP(+) = N-acetyl-L-glutamyl 5-phosphate + NADPH + H(+) [RHEA:21588]
Step 4 of 4: acetylornithine transaminase (EC 2.6.1.11). Genes: argD (MMAR_2465, B2HR29)
  N(2)-acetyl-L-ornithine + 2-oxoglutarate = N-acetyl-L-glutamate 5-semialdehyde + L-glutamate [RHEA:18049]

Sub-pathway: carbamoyl phosphate from bicarbonate
Step 1 of 1: carbamoyl-phosphate synthase (glutamine-hydrolyzing) (EC 6.3.5.5). Genes: carA (MMAR_2198, B2HP43)
  hydrogencarbonate + L-glutamine + 2 ATP + H2O = carbamoyl phosphate + L-glutamate + 2 ADP + phosphate + 2 H(+) [RHEA:18633]
  L-glutamine + H2O = L-glutamate + NH4(+) [RHEA:15889]
Step 1 of 1: carbamoyl-phosphate synthase (glutamine-hydrolyzing) (EC 6.3.5.5); carbamoyl-phosphate synthase (ammonia) (EC 6.3.4.16). Genes: carB (MMAR_2199, B2HP44)
  hydrogencarbonate + L-glutamine + 2 ATP + H2O = carbamoyl phosphate + L-glutamate + 2 ADP + phosphate + 2 H(+) [RHEA:18633]
  hydrogencarbonate + NH4(+) + 2 ATP = carbamoyl phosphate + 2 ADP + phosphate + 2 H(+) [RHEA:18029]
